Gut microbiome atlas model msp_1799: Pyrimidine metabolism
Organism: unclassified Veillonella (metagenomic species pangenome msp_1799)
26 reactions.
The model file names no subsystems; reactions are grouped by the subsystem or pathway that their identifiers have in BiGG, VMH, KEGG or MetaCyc, so a group may be only a fragment of its pathway.

- H2O + CMP ⇌ ribose-5-phosphate + Cytosine in the cytosol. Cytidine-5'-monophosphate phosphoribo(deoxyribo)hydrolase (EC 3.2.2.10), no gene assigned.
- H2O + CMP → Phosphate + H+ + Cytidine in the cytosol. Cytidine-5'-monophosphate phosphohydrolase (EC 3.1.3.5, 3.1.3.5), no gene assigned.
- ATP + CMP ⇌ ADP + CDP in the cytosol. ATP:CMP phosphotransferase (EC 2.7.4.14), no gene assigned.
- ATP + NH3 + UTP ⇌ ADP + Phosphate + CTP + 2 H+ in the cytosol. UTP:ammonia ligase(ADP-forming) (EC 6.3.4.2), no gene assigned.
- H2O + ATP + L-Glutamine + UTP → ADP + Phosphate + L-Glutamate + CTP + 2 H+ in the cytosol. UTP:ammonia ligase(ADP-forming) (EC 6.3.4.2), no gene assigned.
- H2O + 2 ATP + L-Glutamine + H2CO3 → 2 ADP + Phosphate + L-Glutamate + H+ + Carbamoylphosphate in the cytosol. Carbon-dioxide:L-glutamine amido-ligase (ADP-forming, (EC 6.3.5.5), no gene assigned.
- L-Aspartate + Carbamoylphosphate → Phosphate + 2 H+ + N-Carbamoyl-L-aspartate in the cytosol. Carbamoyl-phosphate:L-aspartate carbamoyltransferase (EC 2.1.3.2), no gene assigned.
- H2O + S-Dihydroorotate ⇌ H+ + N-Carbamoyl-L-aspartate in the cytosol. (S)-Dihydroorotate amidohydrolase (EC 3.5.2.3), no gene assigned.
- NADH + H+ + Orotate → NAD + S-Dihydroorotate in the cytosol. (S)-Dihydroorotate:(acceptor) oxidoreductase (EC 1.3.1.14, 1.3.99.11, 1.3.3.2), no gene assigned.
- PRPP + Orotate → PPi + Orotidylic acid in the cytosol. Orotidine-5'-phosphate:pyrophosphate phosphoribosyltransferase (EC 2.4.2.10), no gene assigned.
- H+ + Orotidylic acid ⇌ CO2 + UMP in the cytosol. Orotidine-5'-phosphate carboxy-lyase (EC 4.1.1.23), no gene assigned.
- ATP + UMP ⇌ ADP + UDP in the cytosol. ATP:nucleoside-phosphate phosphotransferase (EC 2.7.4.4, 2.7.4.14, 2.7.4.22, 2.7.4.-), no gene assigned.
- H2O + UMP → Phosphate + H+ + Uridine in the cytosol. Uridine 5'-monophosphate phosphohydrolase (EC 3.1.3.5, 3.1.3.5), no gene assigned.
- ATP + dTMP ⇌ ADP + dTDP in the cytosol. ATP:dTMP phosphotransferase (EC 2.7.4.12, 2.7.4.9), no gene assigned.
- H2O + 2',3'-Cyclic UMP → 3'-UMP in the cytosol. 2',3'-Cyclic UMP 3'-nucleotidohydrolase (EC 3.1.4.16), no gene assigned.
- H2O + 3'-UMP → Phosphate + H+ + Uridine in the cytosol. Uridine 3'-monophosphate phosphohydrolase (EC 3.1.3.6), no gene assigned.
- H2O + 2',3'-Cyclic CMP → 3'-CMP in the cytosol. 2',3'-Cyclic CMP 3'-nucleotidohydrolase (EC 3.1.4.16), no gene assigned.
- H2O + 3'-CMP → Phosphate + H+ + Cytidine in the cytosol. Cytidine 3'-phosphate phosphohydrolase (EC 3.1.3.6), no gene assigned.
- UTP + trdrd → H2O + dUTP + trdox in the cytosol. Ribonucleotide reductase: UTP (EC 1.17.4.2), no gene assigned.
- H2O + dUTP → PPi + dUMP in the cytosol. dUTP nucleotidohydrolase (EC 3.6.1.19, 3.6.1.23), no gene assigned.
- ATP + dUMP ⇌ ADP + dUDP in the cytosol. ATP:dTMP phosphotransferase (EC 2.7.4.4, 2.7.4.9), no gene assigned.
- H2O + dUMP → Phosphate + H+ + Deoxyuridine in the cytosol. 5'-nucleotidase (dUMP) (EC 3.1.3.5, 3.1.3.5), no gene assigned.
- ATP + Deoxyuridine → ADP + dUMP in the cytosol. ATP:deoxyuridine 5'-phosphotransferase (EC 2.7.1.21), no gene assigned.
- Phosphate + H+ + Deoxyuridine ⇌ Uracil + deoxyribose-1-phosphate in the cytosol. deoxyuridine:orthophosphate 2-deoxy-D-ribosyltransferase (EC 2.4.2.1, 2.4.2.4, 2.4.2.23, 2.4.2.2), no gene assigned.
- Uracil + PRPP → PPi + UMP in the cytosol. UMP:pyrophosphate phosphoribosyltransferase (EC 2.4.2.9), no gene assigned.
- UDP + trdrd → H2O + dUDP + trdox in the cytosol. 2'-Deoxyuridine 5'-diphosphate:oxidized-thioredoxin (EC 1.17.4.1), no gene assigned.